Protein lipoylation via endogenous pathway in Sphaerotilus mobilis

Class: Protein modification. Proteins placed by automatic annotation (unreviewed entries).

Sub-pathway: protein N(6)-(lipoyl)lysine from octanoyl-[acyl-carrier-protein]
Step 1 of 2: lipoyl(octanoyl) transferase (EC 2.3.1.181). Genes: lipB (EV685_3890, A0A4Q7L8U2)
  octanoyl-[ACP] + L-lysyl-[protein] = N(6)-octanoyl-L-lysyl-[protein] + holo-[ACP] + H(+) [RHEA:17665]
Step 2 of 2: lipoyl synthase (EC 2.8.1.8). Genes: lipA (EV685_3891, A0A4Q7L8U4)
  [[Fe-S] cluster scaffold protein carrying a second [4Fe-4S](2+) cluster] + N(6)-octanoyl-L-lysyl-[protein] + 2 oxidized [2Fe-2S]-[ferredoxin] + 2 S-adenosyl-L-methionine + 4 H(+) = [[Fe-S] cluster scaffold protein] + N(6)-[(R)-dihydrolipoyl]-L-lysyl-[protein] + 4 Fe(3+) + 2 hydrogen sulfide + 2 5'-deoxyadenosine + 2 L-methionine + 2 reduced [2Fe-2S]-[ferredoxin] [RHEA:16585]
